A KEGG organism pathway
Organism: Felis catus (domestic cat) (Eukaryotes > Animals > Mammals > Carnivora)
Genes are placed on KEGG's reference pathway by orthology. The organism may not use every step.

Genes
- 101084045: S-phase kinase-associated protein 1-like [K03094]
- SKP1 (101099017): S-phase kinase-associated protein 1 [K03094]
- CSNK2B (101087664): casein kinase II subunit beta [K03115]
- MAX (493947): protein max [K04453]
- EP300 (101088344): histone acetyltransferase p300 [K04498; EC 2.3.1.48]
- CREBBP (101094471): CREB-binding protein isoform X1 [K04498; EC 2.3.1.48]
- TFDP1 (101091838): transcription factor Dp-1 isoform X1 [K04683]
- HDAC2 (101088165): histone deacetylase 2 isoform X1 [K06067; EC 3.5.1.98]
- HDAC1 (101099228): histone deacetylase 1 isoform X3 [K06067; EC 3.5.1.98]
- UBE2D2 (101092081): ubiquitin-conjugating enzyme E2 D2 isoform X2 [K06689; EC 2.3.2.23]
- UBE2D3 (101094845): ubiquitin-conjugating enzyme E2 D3 isoform X2 [K06689; EC 2.3.2.23]
- UBE2D1 (101099079): ubiquitin-conjugating enzyme E2 D1 isoform X1 [K06689; EC 2.3.2.23]
- BAP1 (101092671): ubiquitin carboxyl-terminal hydrolase BAP1 isoform X1 [K08588; EC 3.4.19.12]
- YY1 (101080802): transcriptional repressor protein YY1 [K09201]
- YY2 (101084517): transcription factor YY2 [K09201]
- E2F6 (101094261): transcription factor E2F6 [K09390]
- FOXK2 (101083309): forkhead box protein K2 [K09404]
- FOXK1 (101094312): forkhead box protein K1 [K09404]
- OGT (101094162): UDP-N-acetylglucosamine--peptide N-acetylglucosaminyltransferase 110 kDa subunit isoform X1 [K09667; EC 2.4.1.255]
- KDM2A (101090549): lysine-specific demethylase 2A isoform X3 [K10276; EC 1.14.11.27]
- KDM2B (101094455): lysine-specific demethylase 2B isoform X1 [K10276; EC 1.14.11.27]
- RNF2 (101086442): E3 ubiquitin-protein ligase RING2 [K10695; EC 2.3.2.27]
- RING1 (101086561): E3 ubiquitin-protein ligase RING1 [K10695; EC 2.3.2.27]
- RBBP4 (101101239): histone-binding protein RBBP4 [K10752]
- EZH2 (101087309): LOW QUALITY PROTEIN: histone-lysine N-methyltransferase EZH2 [K11430; EC 2.1.1.356]
- CBX2 (101085589): chromobox protein homolog 2 [K11451]
- CBX4 (101085023): E3 SUMO-protein ligase CBX4 [K11452; EC 2.3.2.-]
- CBX6 (101082420): chromobox protein homolog 6 isoform X1 [K11453]
- CBX7 (101082836): chromobox protein homolog 7 isoform X1 [K11454]
- CBX8 (101085085): chromobox protein homolog 8 [K11455]
- PHC1 (101097991): polyhomeotic-like protein 1 isoform X1 [K11456]
- PHC2 (101082329): polyhomeotic-like protein 2 isoform X2 [K11457]
- PHC3 (101087260): polyhomeotic-like protein 3 isoform X1 [K11458]
- BMI1 (554342): polycomb complex protein BMI-1 [K11459]
- PCGF2 (101087022): polycomb group RING finger protein 2 isoform X1 [K11460]
- SCMH1 (101100316): polycomb protein SCMH1 isoform X8 [K11461]
- EED (101094696): polycomb protein EED isoform X1 [K11462]
- SUZ12 (101093155): polycomb protein SUZ12 isoform X1 [K11463]
- SCML1 (101087816): sex comb on midleg-like protein 1 isoform X1 [K11464]
- SCML2 (101099691): sex comb on midleg-like protein 2 isoform X1 [K11465]
- PHF1 (101092270): PHD finger protein 1 isoform X1 [K11467]
- YAF2 (101099476): YY1-associated factor 2 isoform X2 [K11468]
- RYBP (101093840): RING1 and YY1-binding protein [K11469]
- PCGF6 (101087872): polycomb group RING finger protein 6 isoform X1 [K11470]
- ASXL2 (101085457): putative Polycomb group protein ASXL2 isoform X1 [K11471]
- ASXL3 (101096611): putative Polycomb group protein ASXL3 isoform X1 [K11471]
- ASXL1 (101100957): polycomb group protein ASXL1 isoform X1 [K11471]
- JARID2 (101093520): protein Jumonji isoform X2 [K11478]
- AURKB (101081264): aurora kinase B isoform X1 [K11479; EC 2.7.11.1]
- MTF2 (101087854): metal-response element-binding transcription factor 2 isoform X1 [K11485]
- PHF19 (101087180): PHD finger protein 19 isoform X1 [K11486]
- PCGF1 (101087222): polycomb group RING finger protein 1 [K11487]
- PCGF3 (101094505): polycomb group RING finger protein 3 isoform X1 [K11488]
- PCGF5 (101084232): polycomb group RING finger protein 5 isoform X1 [K11489]
- 101098872: chromobox protein homolog 3-like [K11586]
- CBX3 (101099363): chromobox protein homolog 3 isoform X1 [K11586]
- RBBP7 (101098198): histone-binding protein RBBP7 isoform X1 [K11659]
- DCAF7 (101094640): DDB1- and CUL4-associated factor 7 [K11805]
- USP7 (101088134): ubiquitin carboxyl-terminal hydrolase 7 isoform X1 [K11838; EC 3.4.19.12]
- USP45 (101085377): ubiquitin carboxyl-terminal hydrolase 45 isoform X3 [K11844; EC 3.4.19.12]
- USP16 (101098481): ubiquitin carboxyl-terminal hydrolase 16 isoform X1 [K11844; EC 3.4.19.12]
- TEX10 (101085325): pre-rRNA-processing protein IPI1 [K14827]
- WDR5 (101082447): WD repeat-containing protein 5 isoform X2 [K14963]
- WDR5B (101086592): WD repeat-containing protein 5B [K14963]
- HCFC1 (101089996): host cell factor 1 isoform X1 [K14966]
- EZH1 (101099602): histone-lysine N-methyltransferase EZH1 isoform X1 [K17451; EC 2.1.1.356]
- AEBP2 (101084800): zinc finger protein AEBP2 isoform X2 [K17452]
- AUTS2 (101099855): autism susceptibility gene 2 protein isoform X6 [K23214]
- BCOR (101088726): BCL-6 corepressor isoform X4 [K23215]
- MBD5 (101098244): methyl-CpG-binding domain protein 5 isoform X1 [K23219]
- MGA (101084202): MAX gene-associated protein isoform X2 [K23399]
- BCORL1 (101081199): BCL-6 corepressor-like protein 1 isoform X1 [K26199]
- FBRS (101084673): probable fibrosin-1 [K26253]
- FBRSL1 (101097424): fibrosin-1-like protein isoform X1 [K26254]
- EPOP (105261188): elongin BC and Polycomb repressive complex 2-associated protein [K26259]
- LCOR (101098011): ligand-dependent corepressor isoform X4 [K26260]
- SFMBT2 (101082497): scm-like with four MBT domains protein 2 isoform X1 [K26269]
- SFMBT1 (102901972): scm-like with four MBT domains protein 1 isoform X2 [K26269]
- MBD6 (101094515): methyl-CpG-binding domain protein 6 isoform X4 [K26585]

The pathway described above: Polycomb repressive complex - Felis catus (domestic cat)
KEGG pathway fca03083
Class: Genetic Information Processing > Chromosome
